# Tp4g25140 targets

Organism: Thellungiella parvula
Source: PlantRegMap
Method: promoter motif matches that lie in conserved elements or pass the FunTFBS conservation filter

Targets with a functional binding site (FunTFBS) (57):
Tp3g15340, Tp5g33920, Tp7g32360, Tp4g21100, Tp7g16390, Tp2g29550, Tp3g10520, Tp6g20180, Tp6g27780, Tp6g26690, Tp5g30800, Tp4g27790, Tp5g07460, Tp6g26700, Tp6g35560, Tp7g28960, Tp6g33480, Tp6g27370, Tp7g30520, Tp1g34010, Tp2g13590, Tp3g08610, Tp5g09950, Tp1g18590, Tp4g16920,
Tp6g06760, Tp1g18220, Tp5g30200, Tp3g18940, Tp6g20170, Tp3g15540, Tp3g07110, Tp2g20340, Tp4g29710, Tp1g24010, Tp7g28680, Tp2g00300, Tp5g33690, Tp1g21790, Tp6g39940, Tp5g30590, Tp3g00560, Tp2g06100, Tp6g35620, Tp5g34090, Tp5g35360, Tp5g34700, Tp6g27330, Tp4g22000, Tp6g05580,
Tp7g35860, Tp7g11740, Tp3g01180, Tp5g33910, Tp6g20140, Tp6g06110, Tp2g29900

Targets with a motif in a conserved element (320):
Tp1g00220, Tp1g00790, Tp1g01650, Tp1g02070, Tp1g02450, Tp1g03330, Tp1g03960, Tp1g04380, Tp1g05010, Tp1g05020, Tp1g05410, Tp1g06380, Tp1g10810, Tp1g11550, Tp1g12120, Tp1g12640, Tp1g12700, Tp1g12960, Tp1g14990, Tp1g15350, Tp1g15360, Tp1g16900, Tp1g16960, Tp1g17500, Tp1g17630,
Tp1g17880, Tp1g18250, Tp1g18270, Tp1g18500, Tp1g19310, Tp1g19340, Tp1g20330, Tp1g20520, Tp1g20780, Tp1g21390, Tp1g22580, Tp1g22690, Tp1g22870, Tp1g23060, Tp1g23120, Tp1g24830, Tp1g25330, Tp1g26160, Tp1g28350, Tp1g28600, Tp1g28670, Tp1g32670, Tp1g33520, Tp1g33540, Tp1g34920,
Tp1g35100, Tp1g35830, Tp1g37180, Tp1g38050, Tp1g38760, Tp1g38770, Tp1g40200, Tp1g40290, Tp1g40300, Tp1g40460, Tp1g40640, Tp1g40800, Tp1g40810, Tp1g41050, Tp1g41150, Tp1g41730, Tp2g00010, Tp2g00280, Tp2g00970, Tp2g02010, Tp2g03060, Tp2g03160, Tp2g03940, Tp2g07710, Tp2g07880,
Tp2g10330, Tp2g11980, Tp2g12120, Tp2g12940, Tp2g15510, Tp2g15520, Tp2g16150, Tp2g16570, Tp2g16670, Tp2g16980, Tp2g17720, Tp2g17730, Tp2g17920, Tp2g19470, Tp2g20710, Tp2g21170, Tp2g22070, Tp2g22430, Tp2g22600, Tp2g23050, Tp2g24070, Tp2g24610, Tp2g25130, Tp2g25560, Tp2g25610,
Tp2g25670, Tp2g26470, Tp2g26630, Tp2g26780, Tp2g27850, Tp2g27870, Tp2g28020, Tp2g28220, Tp2g28630, Tp2g28810, Tp2g29290, Tp2g29330, Tp2g29380, Tp2g29870, Tp2g30140, Tp2g30260, Tp3g00090, Tp3g01450, Tp3g01620, Tp3g04770, Tp3g05660, Tp3g06320, Tp3g06370, Tp3g07380, Tp3g08000,
Tp3g08490, Tp3g08500, Tp3g09040, Tp3g09590, Tp3g10120, Tp3g10730, Tp3g10740, Tp3g11550, Tp3g11880, Tp3g12870, Tp3g13190, Tp3g13780, Tp3g14290, Tp3g14500, Tp3g15150, Tp3g15210, Tp3g15220, Tp3g15990, Tp3g16420, Tp3g17550, Tp3g17800, Tp3g20140, Tp3g20150, Tp3g22940, Tp3g28310,
Tp3g29270, Tp3g31520, Tp4g00980, Tp4g01860, Tp4g01880, Tp4g02460, Tp4g03440, Tp4g04810, Tp4g11640, Tp4g12750, Tp4g16720, Tp4g16730, Tp4g18490, Tp4g18680, Tp4g18880, Tp4g18910, Tp4g18960, Tp4g19190, Tp4g19380, Tp4g20380, Tp4g20900, Tp4g22080, Tp4g22470, Tp4g22520, Tp4g23720,
Tp4g25300, Tp4g25310, Tp4g26700, Tp4g26710, Tp4g27470, Tp4g29690, Tp5g00150, Tp5g00380, Tp5g00900, Tp5g01120, Tp5g01930, Tp5g02370, Tp5g03020, Tp5g04850, Tp5g06820, Tp5g06830, Tp5g07220, Tp5g07540, Tp5g08870, Tp5g08950, Tp5g08960, Tp5g09280, Tp5g09320, Tp5g09400, Tp5g09460,
Tp5g10180, Tp5g10290, Tp5g10440, Tp5g10450, Tp5g10770, Tp5g11720, Tp5g12700, Tp5g13060, Tp5g13310, Tp5g16340, Tp5g17200, Tp5g22900, Tp5g24150, Tp5g25890, Tp5g26250, Tp5g26960, Tp5g27030, Tp5g27340, Tp5g28080, Tp5g29470, Tp5g29970, Tp5g32600, Tp5g32830, Tp5g33760, Tp5g35350,
Tp6g00450, Tp6g01930, Tp6g02410, Tp6g03480, Tp6g03570, Tp6g03920, Tp6g03930, Tp6g04110, Tp6g05370, Tp6g07380, Tp6g07410, Tp6g08460, Tp6g08550, Tp6g09840, Tp6g11960, Tp6g13170, Tp6g14450, Tp6g14460, Tp6g14830, Tp6g16860, Tp6g17080, Tp6g17800, Tp6g19070, Tp6g19470, Tp6g20310,
Tp6g20900, Tp6g21280, Tp6g22160, Tp6g22370, Tp6g22450, Tp6g23260, Tp6g23270, Tp6g23480, Tp6g23620, Tp6g23630, Tp6g27450, Tp6g29240, Tp6g29260, Tp6g30880, Tp6g30990, Tp6g32180, Tp6g33780, Tp6g34600, Tp6g34830, Tp6g36480, Tp6g38000, Tp6g38290, Tp6g38690, Tp6g39260, Tp6g39680,
Tp6g40180, Tp6g40460, Tp6g40600, Tp6g40800, Tp6g40810, Tp6g40930, Tp7g00820, Tp7g01430, Tp7g05520, Tp7g11240, Tp7g12490, Tp7g13690, Tp7g14660, Tp7g14670, Tp7g15210, Tp7g16170, Tp7g17830, Tp7g17840, Tp7g18310, Tp7g21130, Tp7g21880, Tp7g21890, Tp7g22240, Tp7g23140, Tp7g23500,
Tp7g23600, Tp7g23720, Tp7g24470, Tp7g25380, Tp7g26630, Tp7g26760, Tp7g26940, Tp7g27740, Tp7g28650, Tp7g29540, Tp7g32010, Tp7g32140, Tp7g32150, Tp7g32280, Tp7g34560, Tp7g35700, Tp7g36090, Tp7g36130, Tp7g36790, Tp7g36870
